Riboflavin biosynthesis in Naumannella cuiyingiana

Class: Cofactor biosynthesis. Proteins placed by automatic annotation (unreviewed entries).

Sub-pathway: 2-hydroxy-3-oxobutyl phosphate from D-ribulose 5-phosphate
Step 1 of 1: 3,4-dihydroxy-2-butanone-4-phosphate synthase (EC 4.1.99.12). Genes: GGQ54_000731 (A0A7Z0D7H1)
  D-ribulose 5-phosphate = (2S)-2-hydroxy-3-oxobutyl phosphate + formate + H(+) [RHEA:18457]

Sub-pathway: 5-amino-6-(D-ribitylamino)uracil from GTP
Step 1 of 4: GTP cyclohydrolase II (EC 3.5.4.25). Genes: ribA (GGQ54_001195, A0A7Z0D889)
  GTP + 4 H2O = 2,5-diamino-6-hydroxy-4-(5-phosphoribosylamino)-pyrimidine + formate + 2 phosphate + 3 H(+) [RHEA:23704]
Step 2 of 4: diaminohydroxyphosphoribosylaminopyrimidine deaminase (EC 3.5.4.26); 5-amino-6-(5-phosphoribosylamino)uracil reductase (EC 1.1.1.193). Genes: GGQ54_000729 (A0A7Z0D793)
  2,5-diamino-6-hydroxy-4-(5-phosphoribosylamino)-pyrimidine + H2O + H(+) = 5-amino-6-(5-phospho-D-ribosylamino)uracil + NH4(+) [RHEA:21868]
  5-amino-6-(5-phospho-D-ribitylamino)uracil + NADP(+) = 5-amino-6-(5-phospho-D-ribosylamino)uracil + NADPH + H(+) [RHEA:17845]

Sub-pathway: riboflavin from 2-hydroxy-3-oxobutyl phosphate and 5-amino-6-(D-ribitylamino)uracil
Step 1 of 2: 6,7-dimethyl-8-ribityllumazine synthase (EC 2.5.1.78). Genes: ribH (GGQ54_000732, A0A7Z0D796)
  (2S)-2-hydroxy-3-oxobutyl phosphate + 5-amino-6-(D-ribitylamino)uracil = 6,7-dimethyl-8-(1-D-ribityl)lumazine + phosphate + 2 H2O + H(+) [RHEA:26152]
